Menaquinone biosynthesis in Chitinophaga agri H33E-04

Genome GCF_010093065.1 (Bacteroidota); 6 of 12 orthologous groups present.

- MenH, 2-succinyl-6-hydroxy-2,4-cyclohexadiene-1-carboxylate synthase (COG0596; EC 4.2.99.20): GWR21_RS00770 (WP_162329883.1, 230 aa), GWR21_RS02180 (WP_162330145.1, 309 aa), GWR21_RS02310 (WP_202929033.1, 280 aa), GWR21_RS04180 (WP_162330529.1, 270 aa), GWR21_RS08960 (WP_202929072.1, 346 aa), GWR21_RS09370 (WP_162331484.1, 270 aa), GWR21_RS10165 (WP_162331633.1, 301 aa), GWR21_RS10375 (WP_162331674.1, 260 aa), GWR21_RS11465 (WP_162331884.1, 299 aa), GWR21_RS11705 (WP_162331928.1, 218 aa), GWR21_RS12675 (WP_162332108.1, 292 aa), GWR21_RS12680 (WP_162332109.1, 285 aa), GWR21_RS12690 (WP_162332111.1, 350 aa), GWR21_RS12805 (WP_162332128.1, 429 aa), GWR21_RS14035 (WP_162332355.1, 261 aa), GWR21_RS15100 (WP_162332551.1, 422 aa), GWR21_RS15350 (WP_162332598.1, 231 aa), GWR21_RS15355 (WP_162332599.1, 259 aa), GWR21_RS16550 (WP_162332824.1, 414 aa), GWR21_RS16560 (WP_162332826.1, 289 aa), GWR21_RS19800 (WP_162333422.1, 333 aa), GWR21_RS20780 (WP_162333604.1, 267 aa), GWR21_RS20820 (WP_162333612.1, 255 aa), GWR21_RS22225 (WP_162333871.1, 258 aa), GWR21_RS22245 (WP_162333875.1, 262 aa), GWR21_RS24280 (WP_162334217.1, 283 aa), GWR21_RS24300 (WP_202928988.1, 346 aa), GWR21_RS26375 (WP_162334703.1, 280 aa), GWR21_RS27615 (WP_162334935.1, 344 aa), GWR21_RS28825 (WP_162335157.1, 171 aa), GWR21_RS29920 (WP_162335357.1, 306 aa)
  5-enolpyruvoyl-6-hydroxy-2-succinyl-cyclohex-3-ene-1-carboxylate = (1R,6R)-6-hydroxy-2-succinyl-cyclohexa-2,4-diene-1-carboxylate + pyruvate
- MenE/FadK, O-succinylbenzoic acid-CoA ligase (COG0318; EC 6.2.1.26): GWR21_RS13070 (WP_162332173.1, 458 aa), GWR21_RS28400 (WP_162335079.1, 5363 aa), GWR21_RS28425 (WP_162335084.1, 6860 aa)
  2-succinylbenzoate + ATP + CoA = 2-succinylbenzoyl-CoA + AMP + diphosphate
- FadM, 1,4-dihydroxy-2-naphthoyl-CoA hydrolase (COG0824; EC 3.1.2.28): GWR21_RS05380 (WP_162330745.1, 142 aa), GWR21_RS23435 (WP_162334076.1, 142 aa), GWR21_RS24730 (WP_162334312.1, 148 aa), GWR21_RS26930 (WP_162334808.1, 139 aa)
  1,4-dihydroxy-2-naphthoyl-CoA + H2O = 1,4-dihydroxy-2-naphthoate + CoA + H(+)
- MqnA, Chorismate dehydratase (COG1427; EC 4.2.1.151): GWR21_RS03575 (WP_162330414.1, 246 aa)
  chorismate = 3-[(1-carboxyvinyl)-oxy]benzoate + H2O
- MtnN, Futalosine hydrolase (COG0775; EC 3.2.2.26): GWR21_RS14135 (WP_162332375.1, 216 aa), GWR21_RS23110 (WP_162334014.1, 256 aa)
  futalosine + H2O = dehypoxanthine futalosine + hypoxanthine
- MqnD, 1,4-dihydroxy-6-naphtoate synthase (COG2107; EC 4.1.-.-): GWR21_RS14140 (WP_162332376.1, 261 aa)
Not found in this genome: MenF (COG1169), MenD (COG1165), MenC (COG1441), MenB (COG0447), MenA (COG1575), Add (COG1816)
